Glycosylphosphatidylinositol-anchor biosynthesis in Arthrobacter glacialis

Class: Glycolipid biosynthesis. Proteins placed by automatic annotation (unreviewed entries).

Other members. Genes: CVS27_16350 (A0A2S3ZSU8)
